Glycolysis in Paracidovorax anthurii

Class: Carbohydrate degradation. Proteins placed by automatic annotation (unreviewed entries).

Sub-pathway: D-glyceraldehyde 3-phosphate and glycerone phosphate from D-glucose
Step 2 of 4: glucose-6-phosphate isomerase (EC 5.3.1.9). Genes: pgi (AX018_105322, A0A328YQ42)
  alpha-D-glucose 6-phosphate = beta-D-fructose 6-phosphate [RHEA:11816]
Step 4 of 4: fructose-bisphosphate aldolase (EC 4.1.2.13). Genes: AX018_103713 (A0A328YUH2)
  beta-D-fructose 1,6-bisphosphate = D-glyceraldehyde 3-phosphate + dihydroxyacetone phosphate [RHEA:14729]

Sub-pathway: D-glyceraldehyde 3-phosphate from glycerone phosphate
Step 1 of 1: triose-phosphate isomerase (EC 5.3.1.1). Genes: tpiA (AX018_101679, A0A328Z9X6)
  D-glyceraldehyde 3-phosphate = dihydroxyacetone phosphate [RHEA:18585]

Sub-pathway: pyruvate from D-glyceraldehyde 3-phosphate
Step 2 of 5: phosphoglycerate kinase (EC 2.7.2.3). Genes: pgk (AX018_10113, A0A328ZFZ1)
  (2R)-3-phosphoglycerate + ATP = (2R)-3-phospho-glyceroyl phosphate + ADP [RHEA:14801]
Step 3 of 5: phosphoglycerate mutase (2,3-diphosphoglycerate-dependent) (EC 5.4.2.11); phosphoglycerate mutase (2,3-diphosphoglycerate-independent) (EC 5.4.2.12). Genes: gpmA (AX018_10403, A0A328YUE8)
  (2R)-2-phosphoglycerate = (2R)-3-phosphoglycerate [RHEA:15901]
Step 4 of 5: phosphopyruvate hydratase (EC 4.2.1.11). Genes: eno (AX018_101617, A0A328Z9F9)
  (2R)-2-phosphoglycerate = phosphoenolpyruvate + H2O [RHEA:10164]
Step 5 of 5: pyruvate kinase (EC 2.7.1.40). Genes: AX018_10378 (A0A328YX95)
  pyruvate + ATP = phosphoenolpyruvate + ADP + H(+) [RHEA:18157]
